Histidine metabolism in unclassified Prevotellaceae (metagenomic species pangenome msp_0607)
Subsystem of Gut microbiome atlas model msp_0607, a genome-scale metabolic model of unclassified Prevotellaceae (metagenomic species pangenome msp_0607). It holds 8 reactions.
The model file names no subsystems; reactions are grouped by the subsystem or pathway that their identifiers have in BiGG, VMH, KEGG or MetaCyc, so a group may be only a fragment of its pathway.

reaction | equation | compartment | EC | gene rule | PMID
1-(5-Phospho-D-ribosyl)-ATP:pyrophosphate phosphoribosyl-transferase | ATP + PRPP → PPi + Phosphoribosyl-ATP | cytosol | 2.4.2.17 | - | -
Phosphoribosyl-ATP pyrophosphohydrolase | H2O + Phosphoribosyl-ATP → PPi + Phosphoribosyl-AMP | cytosol | 3.6.1.31 | - | -
1-(5-phospho-D-ribosyl)-AMP 1,6-hydrolase | H2O + Phosphoribosyl-AMP ⇌ phosphoribosylformiminoaicar-phosphate | cytosol | 3.5.4.19 | - | -
Nalpha-(beta-alanyl)-L-histidine hydrolase | H2O + Carnosine ⇌ beta-Alanine + L-Histidine | cytosol | 3.4.13.3, 3.4.13.20 | - | -
L-Histidinol-phosphate phosphohydrolase | H2O + L-histidinol-phosphate → Phosphate + H+ + L-Histidinol | cytosol | 3.1.3.15 | - | -
5-Amino-2-oxopentanoate:2-oxoglutarate aminotransferase | 2-Oxoglutarate + L-histidinol-phosphate ⇌ L-Glutamate + imidazole acetol-phosphate | cytosol | 2.6.1.9 | - | -
Imidazole-glycerol-3-phosphate synthase | L-Glutamine + phosphoribulosylformimino-AICAR-phosphate → L-Glutamate + H+ + D-erythro-imidazol-glycerol-phosphate + AICAR | cytosol | 2.4.2.-, 4.1.3.-, 4.3.2.10 | - | -
D-erythro-1-(Imidazol-4-yl)glycerol 3-phosphate hydro-lyase | D-erythro-imidazol-glycerol-phosphate → H2O + imidazole acetol-phosphate | cytosol | 4.2.1.19 | - | -